UMP biosynthesis via salvage pathway in Blastococcus tunisiensis

Class: Pyrimidine metabolism. Proteins placed by automatic annotation (unreviewed entries).

Other members. Genes: SAMN05216574_101346 (A0A1I1WJ05)
